Sphingolipid metabolism in Acanthaster planci

Class: Lipid metabolism. Proteins placed by automatic annotation (unreviewed entries).

Member. Genes: LOC110973426 (A0A8B7XGQ2)
  sphinganine + octadecanoyl-CoA = N-(octadecanoyl)-sphinganine + CoA + H(+) [RHEA:36547]
Member. Genes: LOC110980457 (A0A8B7YHW1), LOC110980461 (A0A8B7YHY8)
  UDP-alpha-D-xylose + an N-acylsphing-4-enine = a beta-D-xylosyl-(1<->1')-N-acylsphing-4-enine + UDP + H(+) [RHEA:70243]
  N-(9Z-octadecenoyl)-sphing-4-enine + UDP-alpha-D-xylose = beta-D-xylosyl-(1<->1')-N-(9Z-octadecenoyl)-sphing-4-enine + UDP + H(+) [RHEA:70247]
Member. Genes: LOC110977427 (A0A8B7Y235)
  N-(9Z-octadecenoyl)-sphing-4-enine + UDP-alpha-D-xylose = beta-D-xylosyl-(1<->1')-N-(9Z-octadecenoyl)-sphing-4-enine + UDP + H(+) [RHEA:70247]
  UDP-alpha-D-xylose + an N-acylsphing-4-enine = a beta-D-xylosyl-(1<->1')-N-acylsphing-4-enine + UDP + H(+) [RHEA:70243]
Other members. Genes: LOC110975400 (A0A8B7XTK2), LOC110984193 (A0A8B7Z968)
